# Lysine biosynthesis - Spirosoma endbachense
KEGG pathway senf00300
Organism: Spirosoma endbachense (Prokaryotes > Bacteria > Bacteroidota > Spirosoma)
The steps and any description are KEGG's general ones. This genome's genes are matched to them by orthology.
Class: Metabolism > Amino acid metabolism

Lysine biosynthesis, DAP aminotransferase pathway, aspartate => lysine (module M00527, complete in this genome)
(1) L-Aspartate => 4-Phospho-L-aspartate. ATP + L-Aspartate <=> ADP + 4-Phospho-L-aspartate (R00480, EC 2.7.2.4). Catalysed by aspartate kinase: GJR95_28490, GJR95_30505; bifunctional aspartokinase / homoserine dehydrogenase 1: thrA (GJR95_05985).
(2) 4-Phospho-L-aspartate => L-Aspartate 4-semialdehyde. L-Aspartate 4-semialdehyde + Orthophosphate + NADP+ <=> 4-Phospho-L-aspartate + NADPH + H+ (R02291, EC 1.2.1.11). Catalysed by aspartate-semialdehyde dehydrogenase: GJR95_27435.
(3) L-Aspartate 4-semialdehyde => (2S,4S)-4-Hydroxy-2,3,4,5-tetrahydrodipicolinate. L-Aspartate 4-semialdehyde + Pyruvate <=> (2S,4S)-4-Hydroxy-2,3,4,5-tetrahydrodipicolinate + H2O (R10147, EC 4.3.3.7). Catalysed by 4-hydroxy-tetrahydrodipicolinate synthase: GJR95_35355, GJR95_35415, GJR95_40440.
(4) (2S,4S)-4-Hydroxy-2,3,4,5-tetrahydrodipicolinate => 2,3,4,5-Tetrahydrodipicolinate. 2,3,4,5-Tetrahydrodipicolinate + NAD+ + H2O <=> (2S,4S)-4-Hydroxy-2,3,4,5-tetrahydrodipicolinate + NADH + H+ (R04198, EC 1.17.1.8). Catalysed by 4-hydroxy-tetrahydrodipicolinate reductase: dapB (GJR95_33020). Alternatively: 2,3,4,5-Tetrahydrodipicolinate + NADP+ + H2O <=> (2S,4S)-4-Hydroxy-2,3,4,5-tetrahydrodipicolinate + NADPH + H+ (R04199, EC 1.17.1.8). Catalysed by 4-hydroxy-tetrahydrodipicolinate reductase: dapB.
(5) 2,3,4,5-Tetrahydrodipicolinate <=> LL-2,6-Diaminoheptanedioate. LL-2,6-Diaminoheptanedioate + 2-Oxoglutarate <=> 2,3,4,5-Tetrahydrodipicolinate + L-Glutamate + H2O (R07613, EC 2.6.1.83). Catalysed by LL-diaminopimelate aminotransferase: GJR95_05050.
(6) LL-2,6-Diaminoheptanedioate <=> meso-2,6-Diaminoheptanedioate (R02735, EC 5.1.1.7). Catalysed by diaminopimelate epimerase: GJR95_18230.
(7) meso-2,6-Diaminoheptanedioate => L-Lysine. meso-2,6-Diaminoheptanedioate <=> L-Lysine + CO2 (R00451, EC 4.1.1.20). Catalysed by diaminopimelate decarboxylase: lysA (GJR95_20640).

Lysine biosynthesis, succinyl-DAP pathway, aspartate => lysine (module M00016, partly present)
(1) L-Aspartate => 4-Phospho-L-aspartate. Reaction R00480 (GJR95_28490, GJR95_30505, thrA), as in step 1 of module M00527.
(2) 4-Phospho-L-aspartate => L-Aspartate 4-semialdehyde. Reaction R02291 (GJR95_27435), as in step 2 of module M00527.
(3) L-Aspartate 4-semialdehyde => (2S,4S)-4-Hydroxy-2,3,4,5-tetrahydrodipicolinate. Reaction R10147 (GJR95_35355, GJR95_35415, GJR95_40440), as in step 3 of module M00527.
(4) (2S,4S)-4-Hydroxy-2,3,4,5-tetrahydrodipicolinate => 2,3,4,5-Tetrahydrodipicolinate. Reaction R04198 (dapB), as in step 4 of module M00527. Alternatively: Reaction R04199 (dapB), as in step 4 of module M00527.
(5) 2,3,4,5-Tetrahydrodipicolinate => N-Succinyl-2-L-amino-6-oxoheptanedioate. Succinyl-CoA + 2,3,4,5-Tetrahydrodipicolinate + H2O <=> CoA + N-Succinyl-2-L-amino-6-oxoheptanedioate (R04365, EC 2.3.1.117). Catalysed by 2,3,4,5-tetrahydropyridine-2,6-dicarboxylate N-succinyltransferase: GJR95_02120.
(6) N-Succinyl-2-L-amino-6-oxoheptanedioate <=> N-Succinyl-LL-2,6-diaminoheptanedioate. N-Succinyl-LL-2,6-diaminoheptanedioate + 2-Oxoglutarate <=> N-Succinyl-2-L-amino-6-oxoheptanedioate + L-Glutamate (R04475, EC 2.6.1.17). Catalysed by acetylornithine/N-succinyldiaminopimelate aminotransferase: GJR95_32925.
(7) N-Succinyl-LL-2,6-diaminoheptanedioate => LL-2,6-Diaminoheptanedioate. Reaction R02734. No gene is listed for this step.
(8) LL-2,6-Diaminoheptanedioate <=> meso-2,6-Diaminoheptanedioate. Reaction R02735 (GJR95_18230), as in step 6 of module M00527.
(9) meso-2,6-Diaminoheptanedioate => L-Lysine. Reaction R00451 (lysA), as in step 7 of module M00527.

Further reactions
meso-2,6-Diaminoheptanedioate => UDP-N-acetylmuramoyl-L-alanyl-gamma-D-glutamyl-meso-2,6-diaminopimelate. ATP + UDP-N-acetylmuramoyl-L-alanyl-D-glutamate + meso-2,6-Diaminoheptanedioate <=> ADP + Orthophosphate + UDP-N-acetylmuramoyl-L-alanyl-gamma-D-glutamyl-meso-2,6-diaminopimelate (R02788, EC 6.3.2.13). Catalysed by UDP-N-acetylmuramoyl-L-alanyl-D-glutamate--2,6-diaminopimelate ligase: GJR95_26560.
UDP-N-acetylmuramoyl-L-alanyl-gamma-D-glutamyl-meso-2,6-diaminopimelate => UDP-N-acetylmuramoyl-L-alanyl-D-glutamyl-6-carboxy-L-lysyl-D-alanyl-D-alanine. ATP + UDP-N-acetylmuramoyl-L-alanyl-gamma-D-glutamyl-meso-2,6-diaminopimelate + D-Alanyl-D-alanine <=> ADP + Orthophosphate + UDP-N-acetylmuramoyl-L-alanyl-D-glutamyl-6-carboxy-L-lysyl-D-alanyl-D-alanine (R04617, EC 6.3.2.10). Catalysed by Alr-MurF fusion protein: GJR95_08305; UDP-N-acetylmuramoyl-tripeptide--D-alanyl-D-alanine ligase: murF (GJR95_13990).
L-Homoserine <=> L-Aspartate 4-semialdehyde. L-Homoserine + NAD+ <=> L-Aspartate 4-semialdehyde + NADH + H+ (R01773, EC 1.1.1.3). Catalysed by bifunctional aspartokinase / homoserine dehydrogenase 1: thrA.
L-Homoserine <=> L-Aspartate 4-semialdehyde. L-Homoserine + NADP+ <=> L-Aspartate 4-semialdehyde + NADPH + H+ (R01775, EC 1.1.1.3). Catalysed by bifunctional aspartokinase / homoserine dehydrogenase 1: thrA.

Modules complete in this genome
Lysine biosynthesis, DAP aminotransferase pathway, aspartate => lysine (M00527)
